EMBL GEMs Tropicibacter multivorans CECT 7557: Nucleotide Metabolism
Organism: Tropicibacter multivorans CECT 7557
3 reactions and 3 genes.
The model file names no subsystems; reactions are grouped by the subsystem or pathway that their identifiers have in BiGG, VMH, KEGG or MetaCyc, so a group may be only a fragment of its pathway.

- AMP + Inorganic triphosphate <-> ADP + Diphosphate in the cytosol. Adenylate kinase (Inorganic triphosphate) (EC 2.7.4.3), encoded by WP_058288922.1.
- ATP + Ammonium + UTP -> ADP + CTP + 2 H+ + Phosphate in the cytosol. CTP synthase  NH3 (EC 6.3.4.2), encoded by WP_058289234.1.
- H+ + H2O + 5-Methylcytosine <-> Ammonium + Thymine in the cytosol. 5-Methylcytosine aminohydrolase (EC 3.5.4.1), encoded by WP_058291198.1.